Amino acid metabolism > biosynthesis > glutamate family > histidine > phosphoribosyl-formimino-AICAR-phosphate isomerase
Utricularia gibba, MapMan bin assignment (PLAZA 5.0)

Identifier: 4.1.1.2.4
Parent bin: Amino acid metabolism > biosynthesis > glutamate family > histidine

Genes assigned to this bin (1):
- unitig_8.g4306
